thiamine salvage II

Organism: Zea mays CML333
Source: MaizeGDB_E2P2_CML333 E2P2 pathway table (computationally predicted pathway/genome database)
The source copy stores no step order; order and directions below are inferred from shared metabolites.

Reactions in order:
1. ATP + 5-(2-hydroxyethyl)-4-methylthiazole => H+ + ADP + 4-methyl-5-(2-phosphooxyethyl)thiazole (EC 2.7.1.50; THIAZOLSYN3-RXN)
   enzyme: hydroxyethylthiazole kinase, encoded by Zm00026ab344490
2. 4-methyl-5-(2-phosphooxyethyl)thiazole + 4-amino-2-methyl-5-(diphosphooxymethyl)pyrimidine + H+ => thiamine phosphate + diphosphate (EC 2.5.1.3; THI-P-SYN-RXN)
   enzyme: thiamine phosphate synthase, encoded by Zm00026ab139230, Zm00026ab237210, Zm00026ab267980, Zm00026ab389660

Genes (5): Zm00026ab344490, Zm00026ab139230, Zm00026ab237210, Zm00026ab267980, Zm00026ab389660

Identifier: PWY-6897
Synonyms: thiamin salvage II
Pathway class: Thiamine Diphosphate Salvage
Evidence in the reference record: computational
